Biosynthesis of various plant secondary metabolites - Cutibacterium avidum
KEGG pathway pra00999
Organism: Cutibacterium avidum (Prokaryotes > Bacteria > Actinomycetota > Cutibacterium)
Genes are placed on KEGG's reference pathway by orthology. The organism may not use every step.
Class: Metabolism > Biosynthesis of other secondary metabolites

[Reactions]
* L-Methionine => S-Adenosyl-L-methionine. Orthophosphate + Diphosphate + S-Adenosyl-L-methionine <=> ATP + L-Methionine + H2O (R00177, EC 2.5.1.6). Catalysed by S-adenosylmethionine synthetase: PALO_03760, PALO_04995, PALO_05540.
* cis-beta-D-Glucosyl-2-hydroxycinnamate => cis-2-Hydroxycinnamate. cis-beta-D-Glucosyl-2-hydroxycinnamate + H2O <=> cis-2-Hydroxycinnamate + D-Glucose (R04998, EC 3.2.1.21). Catalysed by beta-glucosidase: PALO_06090.
